candidate division WOR-3 bacterium sy37

Carbohydrate-active enzymes of this genome, by CAZy family (locus or protein name [GenBank protein]).
Taxonomy ID: 3388968
Lineage: cellular organisms; Bacteria; Bacteria incertae sedis; Bacteria candidate phyla; candidate division WOR-3
Glycoside Hydrolases (GH) in 7 proteins; GlycosylTransferases (GT) in 35 proteins; Carbohydrate Esterases (CE) in 2 proteins; Carbohydrate-Binding Modules (CBM) in 2 proteins

GH1
  SYKM_06490 [BFW41190.1]
GH3
  SYKM_07850 (NagZ) [BFW41326.1]
GH23
  SYKM_04410 [BFW40982.1]
GH23+CBM50+CBM50
  SYKM_18640 [BFW42405.1]
GH114
  SYKM_09350 [BFW41476.1]
GH171
  SYKM_02500 [BFW40791.1]
GHnc
  SYKM_17570 [BFW42298.1]
GT1
  SYKM_20290 [BFW42570.1]
GT2
  SYKM_08820 [BFW41423.1]
  SYKM_00720 [BFW40613.1]
  SYKM_16920 [BFW42233.1]
  SYKM_11110 [BFW41652.1]
  SYKM_11910 [BFW41732.1]
  SYKM_03370 [BFW40878.1]
  SYKM_11120 [BFW41653.1]
  SYKM_16840 [BFW42225.1]
  SYKM_06170 [BFW41158.1]
  SYKM_02590 [BFW40800.1]
GT4
  SYKM_00710 [BFW40612.1]
  SYKM_11960 [BFW41737.1]
  SYKM_13340 (Pima_2) [BFW41875.1]
  SYKM_11970 [BFW41738.1]
  SYKM_11130 [BFW41654.1]
  SYKM_12440 [BFW41785.1]
  SYKM_09780 (Pima_1) [BFW41519.1]
  SYKM_03510 (RemC) [BFW40892.1]
  SYKM_11150 (WbpY) [BFW41656.1]
  SYKM_06790 [BFW41220.1]
  SYKM_00680 [BFW40609.1]
GT19
  SYKM_17100 (Lpxb1) (fragment) [BFW42251.1]
GT26
  SYKM_14640 [BFW42005.1]
GT28
  SYKM_11620 [BFW41703.1]
  SYKM_01960 (MurG) [BFW40737.1]
GT30
  SYKM_03960 (KdtA) [BFW40937.1]
GT51
  SYKM_20310 (PbpC) [BFW42572.1]
  SYKM_18360 [BFW42377.1]
GT81
  SYKM_07490 [BFW41290.1]
  SYKM_07510 [BFW41292.1]
GT119
  SYKM_04480 [BFW40989.1]
  SYKM_01950 (fragment) [BFW40736.1]
GTnc
  SYKM_03380 [BFW40879.1]
  SYKM_11140 [BFW41655.1]
CE11
  SYKM_20620 (Lpxc/fabZ) [BFW42603.1]
CE14
  SYKM_00630 [BFW40604.1]
CBM50+CBM50
  SYKM_08190 [BFW41360.1]